D-glycero-D-manno-heptose 7-phosphate biosynthesis in Caedimonas varicaedens

Class: Carbohydrate biosynthesis. Proteins placed by automatic annotation (unreviewed entries).

Sub-pathway: D-glycero-alpha-D-manno-heptose 7-phosphate and D-glycero-beta-D-manno-heptose 7-phosphate from sedoheptulose 7-phosphate
Step 1 of 1: D-sedoheptulose-7-phosphate isomerase (EC 5.3.1.28). Genes: gmhA1 (Cva_00883, A0A0K8MCF7)
  2 D-sedoheptulose 7-phosphate = D-glycero-alpha-D-manno-heptose 7-phosphate + D-glycero-beta-D-manno-heptose 7-phosphate [RHEA:27489]
